pAo_draft (panAsp-GEM): Transport, plasma membrane (Nucleotides)
Organism: Aspergillus oryzae
4 reactions and 2 genes.

reaction | equation | compartment | EC | gene rule | PMID
Uracil permease | uracil [extracellular] → uracil [cytoplasm] | several | - | AO090012000565;AO090005000019 | -
Purine-cytosine permease | cytosine [extracellular] → cytosine [cytoplasm] | several | - | AO090011000649;AO090011000648 | -
Purine-cytosine permease | adenine [extracellular] → adenine [cytoplasm] | several | - | AO090011000649;AO090011000648 | -
Purine-cytosine permease | guanine [extracellular] → guanine [cytoplasm] | several | - | AO090011000649;AO090011000648 | -

Genes: AO090012000565;AO090005000019, AO090011000649;AO090011000648